Nitrogen metabolism in Eremothecium sinecaudum
Subsystem of Eremothecium_sinecaudum (Yeast-Species-GEMs, models), a genome-scale metabolic model of Eremothecium sinecaudum. It holds 3 reactions and 3 genes.

- H2O + L-glutamate + NAD -> 2-oxoglutarate + ammonium + H+ + NADH in the cytoplasm. glutamate dehydrogenase (NAD) (EC 1.4.1.2), encoded by A0A0X8HVJ3_9SACH.
- 2-oxoglutarate + H+ + L-glutamine + NADH -> 2 L-glutamate + NAD in the cytoplasm. glutamate synthase (NADH2) (EC 1.4.1.14), encoded by A0A109UYQ4_9SACH.
- ammonium + ATP + L-glutamate -> ADP + H+ + L-glutamine + phosphate in the cytoplasm. glutamine synthetase (EC 6.3.1.2), encoded by A0A0X8HWV9_9SACH.

Genes: A0A0X8HVJ3_9SACH, A0A109UYQ4_9SACH, A0A0X8HWV9_9SACH